EMBL GEMs Bacillus xerothermodurans ATCC 27380: Valine, leucine, and isoleucine metabolism
Organism: Bacillus xerothermodurans ATCC 27380
17 reactions and 13 genes.
The model file names no subsystems; reactions are grouped by the subsystem or pathway that their identifiers have in BiGG, VMH, KEGG or MetaCyc, so a group may be only a fragment of its pathway.

reaction | equation | compartment | EC | gene rule | PMID
3-hydroxyisobutyryl-CoA hydrolase | H2O + (S)-3-Hydroxyisobutyryl-CoA -> CoA + H+ + 3-Hydroxy-2-methylpropanoate | cytosol | 3.1.2.4 | - | -
Acetolactate synthase | H+ + 2 Pyruvate -> (S)-2-Acetolactate + CO2 | cytosol | 2.2.1.6 | (WP_089199729.1 and WP_089200145.1) or (WP_089200145.1 and WP_089200146.1) | -
Ketol-acid reductoisomerase (2,3-dihydroxy-3-methylbutanoate) | (R)-2,3-Dihydroxy-3-methylbutanoate + NADP+ <-> (S)-2-Acetolactate + H+ + NADPH | cytosol | 1.1.1.86 | WP_089200144.1 | -
Acyl CoA dehydrogenase  isobutyryl CoA | O2 + 2 Isobutyryl-CoA -> 2 H2O + 2 2-Methylprop-2-enoyl-CoA | cytosol | 1.3.99.2 | - | -
Dihydroxy-acid dehydratase (2,3-dihydroxy-3-methylbutanoate) | (R)-2,3-Dihydroxy-3-methylbutanoate -> 3-Methyl-2-oxobutanoate + H2O | cytosol | 4.2.1.9 | WP_089199279.1 or WP_089200444.1 | -
2-isopropylmalate synthase | 3-Methyl-2-oxobutanoate + Acetyl-CoA + H2O -> 3-Carboxy-3-hydroxy-4-methylpentanoate + CoA + H+ | cytosol | 2.3.3.13 | WP_089199810.1 or WP_089200143.1 | -
2-isopropylmalate hydratase | 2-Isopropylmaleate + H2O <-> 3-Carboxy-3-hydroxy-4-methylpentanoate | cytosol | 4.2.1.33 | WP_089198382.1 and WP_089198383.1 | -
Valine transaminase | 2-Oxoglutarate + L-Valine <-> 3-Methyl-2-oxobutanoate + L-Glutamate | cytosol | 2.6.1.6 | WP_089198779.1 | -
Isoleucine transaminase | 2-Oxoglutarate + L-Isoleucine <-> (S)-3-Methyl-2-oxopentanoate + L-Glutamate | cytosol | 2.6.1.42 | WP_089198779.1 | -
Leucine transaminase | 2-Oxoglutarate + L-Leucine <-> 4-Methyl-2-oxopentanoate + L-Glutamate | cytosol | 2.6.1.67 | WP_089198779.1 | -
3-isopropylmalate dehydrogenase | 3-Carboxy-2-hydroxy-4-methylpentanoate + NAD+ -> 3-Carboxy-4-methyl-2-oxopentanoate + H+ + NADH | cytosol | 1.1.1.85 | WP_089200140.1 | -
2-Oxo-4-methyl-3-carboxypentanoate decarboxylation | 3-Carboxy-4-methyl-2-oxopentanoate + H+ -> 4-Methyl-2-oxopentanoate + CO2 | cytosol | 1.1.1.85 | none (spontaneous) | -
3-isopropylmalate dehydratase | 3-Carboxy-2-hydroxy-4-methylpentanoate <-> 2-Isopropylmaleate + H2O | cytosol | 4.2.1.33 | WP_089198382.1 and WP_089198383.1 | -
L-threonine deaminase | L-Threonine -> 2-Oxobutanoate + Ammonium | cytosol | 4.3.1.19 | WP_089199561.1 | -
2-aceto-2-hydroxybutanoate synthase | 2-Oxobutanoate + H+ + Pyruvate -> (S)-2-Aceto-2-hydroxybutanoate + CO2 | cytosol | 2.2.1.6 | (WP_089199729.1 and WP_089200145.1) or (WP_089200145.1 and WP_089200146.1) | -
Ketol-acid reductoisomerase (2-Acetolactate) | (S)-2-Aceto-2-hydroxybutanoate + H+ + NADPH <-> (R)-2,3-Dihydroxy-3-methylpentanoate + NADP+ | cytosol | 1.1.1.86 | WP_089200144.1 | -
Dihydroxy-acid dehydratase (2,3-dihydroxy-3-methylpentanoate) | (R)-2,3-Dihydroxy-3-methylpentanoate -> (S)-3-Methyl-2-oxopentanoate + H2O | cytosol | 4.2.1.9 | WP_089199279.1 or WP_089200444.1 | -

Genes: WP_089199729.1, WP_089200145.1, WP_089200146.1, WP_089199279.1, WP_089200444.1, WP_089198779.1, WP_089200140.1, WP_089198382.1, WP_089198383.1, WP_089199810.1, WP_089200143.1, WP_089200144.1, WP_089199561.1